# One carbon pool by folate - Prosthecochloris aestuarii
KEGG pathway paa00670
Organism: Prosthecochloris aestuarii (Prokaryotes > Bacteria > Chlorobiota > Prosthecochloris)
Genes are placed on KEGG's reference pathway by orthology. The organism may not use every step.
Class: Metabolism > Metabolism of cofactors and vitamins

Methionine degradation (module M00035, complete in this genome)
Step 1: L-Methionine => S-Adenosyl-L-methionine. Orthophosphate + Diphosphate + S-Adenosyl-L-methionine <=> ATP + L-Methionine + H2O (R00177, EC 2.5.1.6). Catalysed by S-adenosylmethionine synthetase: Paes_0689, Paes_0808.
Step 2: S-Adenosyl-L-methionine => S-Adenosyl-L-homocysteine. S-Adenosyl-L-methionine + DNA cytosine <=> S-Adenosyl-L-homocysteine + 5-Methylcytosine in DNA (R04858, EC 2.1.1.37). Catalysed by DNA (cytosine-5)-methyltransferase 1: Paes_2314.
Step 3: S-Adenosyl-L-homocysteine => L-Homocysteine. S-Adenosyl-L-homocysteine + H2O <=> Adenosine + L-Homocysteine (R00192, EC 3.13.2.1). Catalysed by adenosylhomocysteinase: Paes_0807.
Step 4: L-Serine + L-Homocysteine => L-Cystathionine. L-Serine + L-Homocysteine <=> L-Cystathionine + H2O (R01290, EC 4.2.1.22). Catalysed by cystathionine beta-synthase: Paes_1945.

C1-unit interconversion, prokaryotes (module M00140, partly present)
Step 1: Tetrahydrofolate <=> 5,10-Methylenetetrahydrofolate. 5,10-Methylenetetrahydrofolate + Glycine + H2O <=> Tetrahydrofolate + L-Serine (R00945, EC 2.1.2.1). Catalysed by glycine hydroxymethyltransferase: Paes_0584.
Step 2: 5,10-Methylenetetrahydrofolate <=> 5,10-Methenyltetrahydrofolate. 5,10-Methylenetetrahydrofolate + NADP+ <=> 5,10-Methenyltetrahydrofolate + NADPH (R01220, EC 1.5.1.5). Catalysed by methylenetetrahydrofolate dehydrogenase (NADP+) / methenyltetrahydrofolate cyclohydrolase: Paes_1178.
Step 3: 5,10-Methenyltetrahydrofolate <=> 10-Formyltetrahydrofolate. 5,10-Methenyltetrahydrofolate + H2O <=> 10-Formyltetrahydrofolate + H+ (R01655, EC 3.5.4.9). Catalysed by methylenetetrahydrofolate dehydrogenase (NADP+) / methenyltetrahydrofolate cyclohydrolase: Paes_1178.
Step 4: 10-Formyltetrahydrofolate <=> Tetrahydrofolate. Reaction R00943. No gene is listed for this step.

Further reactions
5-Methyltetrahydrofolate <=> Tetrahydrofolate. 5-Methyltetrahydrofolate + L-Homocysteine <=> Tetrahydrofolate + L-Methionine (R00946, EC 2.1.1.13). Catalysed by 5-methyltetrahydrofolate--homocysteine methyltransferase: Paes_1894.
Tetrahydrofolate <=> 5,10-Methylenetetrahydrofolate. [Protein]-S8-aminomethyldihydrolipoyllysine + Tetrahydrofolate <=> Dihydrolipoylprotein + 5,10-Methylenetetrahydrofolate + Ammonia (R04125, EC 2.1.2.10). Catalysed by glycine cleavage system T protein (aminomethyltransferase): Paes_1817.
5,10-Methylenetetrahydrofolate <=> Tetrahydrofolate. 5,10-Methylenetetrahydrofolate + dUMP + NADPH + H+ <=> Tetrahydrofolate + dTMP + NADP+ (R06613, EC 2.1.1.148). Catalysed by thymidylate synthase (FAD): Paes_1838.
5,10-Methylenetetrahydrofolate => 5-Methyltetrahydrofolate. 5-Methyltetrahydrofolate + NAD+ <=> 5,10-Methylenetetrahydrofolate + NADH + H+ (R07168, EC 1.5.1.54). Catalysed by methylenetetrahydrofolate reductase (NADH): Paes_1498.
5,10-Methenyltetrahydrofolate => Folinic acid. Folinic acid <=> 5,10-Methenyltetrahydrofolate + H2O (R02300, EC 2.1.2.10). Catalysed by glycine cleavage system T protein (aminomethyltransferase): Paes_1817.
Folinic acid => 5,10-Methenyltetrahydrofolate. ATP + Folinic acid + H+ <=> ADP + Orthophosphate + 5,10-Methenyltetrahydrofolate (R02301, EC 6.3.3.2). Catalysed by 5-formyltetrahydrofolate cyclo-ligase: Paes_1040.
5,10-Methenyltetrahydrofolate => Tetrahydrofolate. 5'-Phosphoribosylglycinamide + 5,10-Methenyltetrahydrofolate + H2O <=> 5'-Phosphoribosyl-N-formylglycinamide + Tetrahydrofolate (R04326, EC 2.1.2.2). Catalysed by phosphoribosylglycinamide formyltransferase 1: Paes_1701.
10-Formyltetrahydrofolate => Tetrahydrofolate. 10-Formyltetrahydrofolate + H2O <=> Formate + Tetrahydrofolate (R00944, EC 3.5.1.10). Catalysed by formyltetrahydrofolate deformylase: Paes_1668.
10-Formyltetrahydrofolate <=> Tetrahydrofolate. 10-Formyltetrahydrofolate + 5'-Phosphoribosylglycinamide <=> Tetrahydrofolate + 5'-Phosphoribosyl-N-formylglycinamide (R04325, EC 2.1.2.2). Catalysed by phosphoribosylglycinamide formyltransferase 1: Paes_1701.
10-Formyltetrahydrofolate <=> Tetrahydrofolate. 10-Formyltetrahydrofolate + 1-(5'-Phosphoribosyl)-5-amino-4-imidazolecarboxamide <=> Tetrahydrofolate + 1-(5'-Phosphoribosyl)-5-formamido-4-imidazolecarboxamide (R04560, EC 2.1.2.3). Catalysed by phosphoribosylaminoimidazolecarboxamide formyltransferase / IMP cyclohydrolase: Paes_1700.

Other genes on the map
Paes_0535: Glycine dehydrogenase (decarboxylating) [K00282; EC 1.4.4.2]
Paes_0171: Glycine dehydrogenase (decarboxylating) [K00283; EC 1.4.4.2]
Paes_1439: dihydrolipoamide dehydrogenase [K00382; EC 1.8.1.4]
Paes_0534: glycine cleavage system H protein [K02437]

Modules complete in this genome
Methionine degradation (M00035)
Glycine cleavage system (M00621)
